Pathway: Ubiquitin mediated proteolysis - Apis florea (little honeybee)
KEGG pathway aflr04120
Organism: Apis florea (little honeybee) (Eukaryotes > Animals > Insects > Hymenoptera)
Projected from a reference pathway through KEGG orthologs, so not all of it need apply to this organism.
Class: Genetic Information Processing > Folding, sorting and degradation

Genes:
  100863150: ubiquitin-conjugating enzyme E2 R2 [K02207; EC 2.3.2.23]
  RpL40 (100870448): ubiquitin-large subunit ribosomal protein L40e [K02927]
  RpS27A (100863554): ubiquitin-small subunit ribosomal protein S27Ae [K02977]
  SkpA (100862999): S-phase kinase-associated protein 1 isoform X1 [K03094]
  100867190: TNF receptor-associated factor 6-B [K03175; EC 2.3.2.27]
  Uba1 (100865092): LOW QUALITY PROTEIN: ubiquitin-like modifier-activating enzyme 1 [K03178; EC 6.2.1.45]
  Cul1 (100872133): cullin 1 [K03347]
  shtd (100870992): LOW QUALITY PROTEIN: anaphase-promoting complex subunit 1 [K03348]
  morula (100868359): LOW QUALITY PROTEIN: anaphase-promoting complex subunit 2 [K03349]
  Cdc27 (100869293): LOW QUALITY PROTEIN: cell division cycle protein 27 homolog [K03350]
  APC4 (100872573): anaphase-promoting complex subunit 4 isoform X1 [K03351]
  ida (100870611): anaphase-promoting complex subunit 5 [K03352]
  Cdc16 (100867121): cell division cycle protein 16 homolog isoform X1 [K03353]
  APC7 (100867576): anaphase-promoting complex subunit 7 [K03354]
  Cdc23 (100868755): cell division cycle protein 23 homolog isoform X1 [K03355]
  APC10 (100870917): anaphase-promoting complex subunit 10 [K03357]
  LOC100869640 (100869640): anaphase-promoting complex subunit CDC26-like [K03359]
  slmb (100866112): beta-TrCP isoform X1 [K03362]
  fzy (100872317): cell division cycle protein 20 homolog isoform X1 [K03363]
  fzr (105736370): cell division cycle 20-like protein 1, cofactor of APC complex [K03364]
  Roc1a (100864775): RING-box protein 1A isoform X1 [K03868; EC 2.3.2.32]
  Cul3 (100872565): cullin 3 [K03869]
  Cul2 (100870507): cullin 2 [K03870]
  100866230: von Hippel-Lindau disease tumor supressor [K03871]
  EloC (100872558): elongin-C [K03872]
  EloB (100863062): elongin-B [K03873]
  Skp2 (100872798): S-phase kinase-associated protein 2 isoform X1 [K03875]
  116414966: E3 ubiquitin-protein ligase Siah1-like [K04506; EC 2.3.2.27]
  Ubc10 (100863015): ubiquitin-conjugating enzyme E2 L3 [K04552; EC 2.3.2.23]
  100865583: ubiquitin-conjugating enzyme E2 J2 [K04554; EC 2.3.2.23]
  Ubc7 (100867048): ubiquitin-conjugating enzyme E2 G2 isoform X1 [K04555; EC 2.3.2.23]
  park (100868963): E3 ubiquitin-protein ligase parkin [K04556; EC 2.3.2.31]
  Ubc4 (100870603): ubiquitin-conjugating enzyme E2-22 kDa isoform X1 [K04649; EC 2.3.2.23]
  Smurf (100865131): E3 ubiquitin-protein ligase SMURF2 isoform X2 [K04678; EC 2.3.2.26]
  Su(var)2-10 (100870115): E3 SUMO-protein ligase PIAS1 [K04706; EC 2.3.2.-]
  Cbl (100865807): E3 ubiquitin-protein ligase CBL-B isoform X1 [K04707; EC 2.3.2.27]
  Su(dx) (100864471): LOW QUALITY PROTEIN: E3 ubiquitin-protein ligase Su(dx) [K05633; EC 2.3.2.26]
  vih (100871249): ubiquitin-conjugating enzyme E2 C [K06688; EC 2.3.2.23]
  eff (100866418): ubiquitin-conjugating enzyme E2-17 kDa [K06689; EC 2.3.2.23]
  RhoBTB (100867616): Rho-related BTB domain-containing protein 1/2 [K07868]
  100872946: polyubiquitin [K08770]
  STUB1 (100867126): LOW QUALITY PROTEIN: E3 ubiquitin-protein ligase CHIP [K09561; EC 2.3.2.27]
  Rchy1 (100863570): RING finger and CHY zinc finger domain-containing protein 1 isoform X1 [K10144; EC 2.3.2.27]
  ago (100868208): F-box and WD-40 domain protein 7 [K10260]
  Keap1 (100870663): kelch-like protein 19 [K10456]
  abo (100869664): de-etiolated-1 [K10571]
  Ubc6 (100872512): ubiquitin-conjugating enzyme E2-17 kDa isoform X2 [K10573; EC 2.3.2.23]
  Ube2g1 (100868155): ubiquitin-conjugating enzyme E2 G1 isoform X1 [K10575; EC 2.3.2.23]
  UbcE2H (100871330): ubiquitin-conjugating enzyme E2 H [K10576; EC 2.3.2.23]
  lwr (100871685): ubiquitin-conjugating enzyme E2 I [K10577]
  100870563: ubiquitin-conjugating enzyme E2 J1-like [K10578; EC 2.3.2.23]
  UbcE2M (100870078): NEDD8-conjugating enzyme Ubc12 [K10579; EC 2.3.2.34]
  100866490: ubiquitin-conjugating enzyme E2 N [K10580; EC 2.3.2.23]
  100866181: LOW QUALITY PROTEIN: (E3-independent) E2 ubiquitin-conjugating enzyme UBE2O [K10581; EC 2.3.2.24]
  100868367: transmembrane protein 231 [K10582; EC 2.3.2.23]
  100871280: ubiquitin-conjugating enzyme E2 Q2 [K10582; EC 2.3.2.23]
  100867759: ubiquitin-conjugating enzyme E2 S isoform X1 [K10583; EC 2.3.2.23]
  Bruce (100866313): LOW QUALITY PROTEIN: baculoviral IAP repeat-containing protein 6 [K10586; EC 2.3.2.23]
  Ube3a (100867508): ubiquitin-protein ligase E3A isoform X1 [K10587; EC 2.3.2.26]
  100864652: ubiquitin-protein ligase E3B isoform X1 [K10588; EC 2.3.2.26]
  100871611: ubiquitin-protein ligase E3C isoform X1 [K10589; EC 2.3.2.26]
  ctrip (100871588): LOW QUALITY PROTEIN: E3 ubiquitin-protein ligase TRIP12 [K10590; EC 2.3.2.26]
  Nedd4 (100868322): LOW QUALITY PROTEIN: E3 ubiquitin-protein ligase NEDD4 [K10591; EC 2.3.2.26]
  HUWE1 (100866786): LOW QUALITY PROTEIN: E3 ubiquitin-protein ligase HUWE1 [K10592; EC 2.3.2.26]
  hyd (100867236): E3 ubiquitin-protein ligase UBR5 [K10593; EC 2.3.2.26]
  HERC2 (100872930): LOW QUALITY PROTEIN: E3 ubiquitin-protein ligase HERC2 [K10595; EC 2.3.2.26]
  Ube4A (100868952): ubiquitin conjugation factor E4 A [K10596; EC 2.3.2.27]
  Ube4B (100872211): LOW QUALITY PROTEIN: ubiquitin conjugation factor E4 B [K10597; EC 2.3.2.27]
  100866083: RING-type E3 ubiquitin-protein ligase PPIL2 [K10598; EC 5.2.1.8]
  Prp19 (100864772): pre-mRNA-processing factor 19 [K10599; EC 2.3.2.27]
  100867735: U-box domain-containing protein 5 [K10600; EC 2.3.2.27]
  sip3 (100869049): E3 ubiquitin-protein ligase synoviolin A isoform X2 [K10601; EC 2.3.2.27]
  Fancl (100869888): E3 ubiquitin-protein ligase FANCL isoform X1 [K10606; EC 2.3.2.27]
  100866402: LOW QUALITY PROTEIN: E3 ubiquitin-protein ligase TRIM37 [K10608; EC 2.3.2.27]
  Cul4 (100865292): cullin 4 [K10609]
  pic (100868099): DNA damage-binding protein 1 [K10610]
  116413870: RING-box protein 2 [K10611]
  Cul5 (100869280): cullin 5 [K10612]
  Herc4 (100869263): probable E3 ubiquitin-protein ligase HERC4 isoform X2 [K10615; EC 2.3.2.26]
  Aos1 (100864537): SUMO-activating enzyme subunit 1 isoform X1 [K10684; EC 6.2.1.45]
  Uba2 (100872746): LOW QUALITY PROTEIN: SUMO-activating enzyme subunit 2 [K10685; EC 6.2.1.45]
  Uba3 (100871131): NEDD8-activating enzyme E1 catalytic subunit [K10686; EC 6.2.1.64]
  100863185: NEDD8-conjugating enzyme UBE2F [K10687; EC 2.3.2.34]
  100863020: ubiquitin-conjugating enzyme E2 W [K10688; EC 2.3.2.23, 2.3.2.25]
  LOC105736166 (105736166): anaphase-promoting complex subunit 13 [K12456]
  Diap2 (105736726): baculoviral IAP repeat-containing protein 2/3 [K16060]
  100871256: baculoviral IAP repeat-containing protein 7/8 [K16061]
  Ubc2 (100869676): LOW QUALITY PROTEIN: ubiquitin-conjugating enzyme E2-24 kDa [K20217; EC 2.3.2.23]
  100864215: anaphase-promoting complex subunit 15 [K25228]
